purine deoxyribonucleosides salvage

Organism: Zea mays
Source: CornCyc table of 20230103 (computationally predicted pathway/genome database)

Identifier: PWY-7224
Pathway class: Metabolic Clusters; Purine Nucleotide Salvage
Evidence in the reference record: experimental

Summary (from the reference record of this pathway):
General Background Deoxyribonucleotides are synthesised de novo at the diphosphate level through reduction of the 2’-hydroxyl group of the corresponding ribonucleotides (see adenosine deoxyribonucleotides de novo biosynthesis II and guanosine deoxyribonucleotides de novo biosynthesis II). This reduction is mediated by the key enzyme ribonucleoside-diphosphate reductase. The de novo synthesis of ribonucleotides is very expensive, and organisms have adapted to salvage potential precursors from their environment. Since nucleotides can not be imported into the cell due to the negative charge of the phosphate groups, salvage is limited to free bases and nucleosides. Salvage is very important for many types of organisms and cells. It has been shown that in quiescent or terminally differentiated mammalian cells, resting in the G0 phase, ribonucleotide reductase is not produced due to a block during transcription and the cells rely on salvage for deoxyribonucleotides for DNA repair [PMID 3044582, 1696835]. Similarly, the salvage pathway is the sole provider of deoxyribonucleotides to be used in DNA repair or mitochondrial DNA replication in G1 cells. The deoxyribonucleosides enter through the cell membrane by facilitated diffusion via a low affinity, high capacity, non-concentrative nucleoside carrier protein with a wide specificity, possessed by almost all animal cells [PMID 3048401]. The next step in the salvage pathway is the phosphorylation of the nucleosides to monophosphates. Once phosphorylation occurs, the nucleotides are trapped intracellularly due to their negative charge. About This Pathway The salvage of purine deoxynucleosides to deoxynucleotides is common, but not universal. For example, the yeast Saccharomyces cerevisiae does not have the enzymes that phosphorylate purine deoxynucleosides to deoxynucleoside monophopsphates, and thus is not able to utilize this salvage pathway. Mammalian cells contain four principal nucleoside kinase salvage enzymes, namely deoxycytidine kinase (DCK, EC 2.7.1.74), thymidine kinases 1 and 2 (TK1 and TK2, EC 2.7.1.21), and deoxyguanosine kinase (DGUOK, EC 2.7.1.113). In addition, adenosine kinase (ADK, EC 2.7.1.20) should also be considered a deoxyribonucleoside salvage enzyme, because it is can phosphorylate 2'-deoxyadenosine, although with much lower efficiency that the other enzymes [PMID 7494863]. The phosphorylation of purine deoxyribonucleosides in mammalian cells is mediated predominantly by two of these enzymes, the cytosolic deoxycytidine kinase (DCK) and the mitochondrial deoxyguanosine kinase (DGUOK). The mitochondrial deoxyguanosine kinase is responsible for phosphorylation of purine deoxyribonucleosides in the mitochondrial matrix. It phosphorylate 2'-deoxyguanosine and 2'-deoxyinosine with high affinity (Km < 25 μM) and 2'-deoxyadenosine with lower affinity (Km > 60 μM) [PMID 6295492]. Despite of its name, deoxycytidine kinase catalyzes the phosphorylation of not only 2'-deoxycytidine but also 2'-deoxyadenosine and 2'-deoxyguanosine [PMID 3030413, 7494863]. The enzyme can utilize either ATP or UTP as phosphoryl donors, and based on comparison of in vitro kinetic data of cytarabine phosphorylation by both compounds it has been suggested that UTP is the in vivo relevant donor [PMID 2021937, 1406603]. While there do not appear to exist dedicated enzymes that catalyze the phosphorylation of deoxyribonucleoside 5'-monophosphates to the diphosphate form, the enzymes that catalyze the phosphorylation of ribonucleoside monophosphates, namely adenylate kinase (EC 2.7.4.3) and guanylate kinase (EC 2.7.4.8), appear to also catalyze the reaction with the deoxynucleotides in all species studied so far [PMID 11008000]. Once the diphosphate forms are generated, they are phosphorylated to the triphosphate forms by the broad-substrate range nucleoside-diphosphate kinase (EC 2.7.4.6) [PMID 1659321, 12009894].

Reaction steps:
1. 2'-deoxyadenosine + ATP => H+ + dAMP + ADP (EC 2.7.1.74, 2.7.1.76, 2.7.1.145; DEOXYADENOSINE-KINASE-RXN)
   enzyme: 2'-deoxyadenosine kinase, encoded by Zm00001eb146250, Zm00001eb348750
2. ATP + dAMP => ADP + dADP (EC 2.7.4.13, 2.7.4.11; DEOXYADENYLATE-KINASE-RXN)
   no enzyme is linked to this step in the database
3. ATP + dADP => ADP + dATP (EC 2.7.4.6; DADPKIN-RXN)
   enzyme: nucleoside-diphosphate kinase, encoded by Zm00001eb410190, Zm00001eb345550, Zm00001eb321790, Zm00001eb297860, Zm00001eb182590, Zm00001eb091050, Zm00001eb081910, Zm00001eb023820
4. 2'-deoxyguanosine + ATP => H+ + dGMP + ADP (EC 2.7.1.74, 2.7.1.113, 2.7.1.145; DEOXYGUANOSINE-KINASE-RXN)
   enzyme: 2'-deoxyguanosine kinase, encoded by Zm00001eb146250, Zm00001eb348750
5. ATP + dGMP <=> ADP + dGDP (EC 2.7.4.13, 2.7.4.12; GMKALT-RXN)
   no enzyme is linked to this step in the database
6. ATP + dGDP => ADP + dGTP (EC 2.7.4.6; DGDPKIN-RXN)
   enzyme: nucleoside-diphosphate kinase, encoded by Zm00001eb410190, Zm00001eb345550, Zm00001eb321790, Zm00001eb297860, Zm00001eb182590, Zm00001eb091050, Zm00001eb081910, Zm00001eb023820

Genes (10): Zm00001eb146250, Zm00001eb348750, Zm00001eb410190, Zm00001eb345550, Zm00001eb321790, Zm00001eb297860, Zm00001eb182590, Zm00001eb091050, Zm00001eb081910, Zm00001eb023820
